Organism: Cuscuta australis. Proteins placed by automatic annotation (unreviewed entries).

Member: trehalose-phosphatase (EC 3.1.3.12). Genes: DM860_003937 (A0A328CV17), DM860_014118 (A0A328DIK1), DM860_017063 (A0A328DMY3), DM860_016319 (A0A328E514), DM860_001808 (A0A328EAL7)
  alpha,alpha-trehalose 6-phosphate + H2O = alpha,alpha-trehalose + phosphate [RHEA:23420]

Pathway: trehalose biosynthesis (glycan biosynthesis) in Cuscuta australis.
